Cysteine Metabolism in Mobilibacterium timonense Marseille P3194
Subsystem of EMBL GEMs Mobilibacterium timonense Marseille P3194, a genome-scale metabolic model of Mobilibacterium timonense Marseille P3194. It holds 9 reactions and 7 genes.
The model file names no subsystems; reactions are grouped by the subsystem or pathway that their identifiers have in BiGG, VMH, KEGG or MetaCyc, so a group may be only a fragment of its pathway.

1. Alanyl aminopeptidase (cys-gly) (AMPTASECG), EC 3.4.13.18
   Cys-Gly + H2O -> L-Cysteine + Glycine  (cytosol)
   Genes: WP_077391060.1 or WP_077391450.1

2. Cysteine synthase  Thiosulfate (AHSERL4), EC 2.5.1.47, 2.5.1.49, 4.2.99.8
   O-Acetyl-L-serine + Reduced thioredoxin + Thiosulfate <-> Acetate + L-Cysteine + H+ + Sulfite + Oxidized thioredoxin  (cytosol)
   Genes: WP_077390575.1

3. Cysteine desulfurase (CYSDSF)
   L-Cysteine -> L-Alanine + Sulfur  (cytosol)
   Genes: WP_077391060.1

4. 3',5'-bisphosphate nucleotidase (BPNT), EC 3.1.3.7
   H2O + Adenosine 3',5'-bisphosphate -> AMP + Phosphate  (cytosol)
   Genes: WP_077391323.1

5. Sulfate adenyltransferase (SADT2), EC 2.7.7.4
   ATP + GTP + H2O + Sulfate -> Adenosine 5'-phosphosulfate + GDP + Phosphate + Diphosphate  (cytosol)
   Genes: WP_077391270.1

6. Serine O-acetyltransferase (SERAT), EC 2.3.1.30
   Acetyl-CoA + L-Serine <-> O-Acetyl-L-serine + CoA  (cytosol)
   Genes: WP_077391236.1

7. Cysteine synthase (CYSS), EC 2.5.1.65
   O-Acetyl-L-serine + Hydrogen sulfide -> Acetate + L-Cysteine + H+  (cytosol)
   Genes: WP_077390574.1 or WP_077390575.1

8. Cysteine synthase (CYSS_2), EC 2.5.1.47, 2.5.1.65
   O-Acetyl-L-serine + Hydrogen sulfide -> Acetate + L-Cysteine  (cytosol)
   Genes: WP_077390575.1

9. O-acetyl-L-serine sulfhydrylase (SLCYSS), EC 2.5.1.47
   O-Acetyl-L-serine + Thiosulfate -> Acetate + S-Sulfo-L-cysteine  (cytosol)
   Genes: WP_077390575.1